A KEGG organism pathway
Organism: Candidatus Azobacteroides pseudotrichonymphae (Prokaryotes > Bacteria > Bacteroidota > Azobacteroides)
Genes are placed on KEGG's reference pathway by orthology. The organism may not use every step.

Reaction sequence 1:
Step 1: L-Glutamate => L-Glutamyl 5-phosphate. ATP + L-Glutamate <=> ADP + L-Glutamyl 5-phosphate (R00239, EC 2.7.2.11). Catalysed by glutamate 5-kinase: CFPG_718.
Step 2: L-Glutamyl 5-phosphate => L-Glutamate 5-semialdehyde. L-Glutamate 5-semialdehyde + Orthophosphate + NADP+ <=> L-Glutamyl 5-phosphate + NADPH + H+ (R03313, EC 1.2.1.41). Catalysed by glutamate-5-semialdehyde dehydrogenase: CFPG_719.
Step 3: L-Glutamate 5-semialdehyde <=> (S)-1-Pyrroline-5-carboxylate. L-Glutamate 5-semialdehyde <=> (S)-1-Pyrroline-5-carboxylate + H2O (R03314). Non-enzymatic.
Step 4: (S)-1-Pyrroline-5-carboxylate <=> L-Proline. L-Proline + NADP+ <=> (S)-1-Pyrroline-5-carboxylate + NADPH + H+ (R01251, EC 1.5.1.2). Catalysed by pyrroline-5-carboxylate reductase: CFPG_324.

Further reactions:
  L-Arginine => Agmatine. L-Arginine <=> Agmatine + CO2 (R00566, EC 4.1.1.19). Catalysed by arginine decarboxylase: CFPG_110.
  (S)-1-Pyrroline-5-carboxylate <=> L-Proline. L-Proline + NAD+ <=> (S)-1-Pyrroline-5-carboxylate + NADH + H+ (R01248, EC 1.5.1.2). Catalysed by pyrroline-5-carboxylate reductase: CFPG_324.
  Agmatine => N-Carbamoylputrescine. Agmatine + H2O <=> N-Carbamoylputrescine + Ammonia (R01416, EC 3.5.3.12). Catalysed by agmatine deiminase: CFPG_617.
  N-Carbamoylputrescine => Putrescine. N-Carbamoylputrescine + H2O <=> Putrescine + CO2 + Ammonia (R01152, EC 3.5.1.53). Catalysed by N-carbamoylputrescine amidase: CFPG_616.
  L-1-Pyrroline-3-hydroxy-5-carboxylate => Hydroxyproline. Hydroxyproline + NAD+ <=> L-1-Pyrroline-3-hydroxy-5-carboxylate + NADH + H+ (R03291, EC 1.5.1.2). Catalysed by pyrroline-5-carboxylate reductase: CFPG_324.
  L-1-Pyrroline-3-hydroxy-5-carboxylate => Hydroxyproline. Hydroxyproline + NADP+ <=> L-1-Pyrroline-3-hydroxy-5-carboxylate + NADPH + H+ (R03293, EC 1.5.1.2). Catalysed by pyrroline-5-carboxylate reductase: CFPG_324.
  L-erythro-4-Hydroxyglutamate => (4R)-4-Hydroxy-2-oxoglutarate. L-erythro-4-Hydroxyglutamate + 2-Oxoglutarate <=> (4R)-4-Hydroxy-2-oxoglutarate + L-Glutamate (R05052, EC 2.6.1.1). Catalysed by aspartate aminotransferase: CFPG_438, CFPG_356.

Name of this pathway: Arginine and proline metabolism - Candidatus Azobacteroides pseudotrichonymphae
KEGG pathway aps00330
Class: Metabolism > Amino acid metabolism

Modules complete in this genome:
  Proline biosynthesis, glutamate => proline (M00015)
